Choline metabolism in cancer - Trachypithecus francoisi (Francois's langur)
KEGG pathway tfn05231
Organism: Trachypithecus francoisi (Francois's langur) (Eukaryotes > Animals > Mammals > Primates)
Projected from a reference pathway through KEGG orthologs, so not all of it need apply to this organism.
Class: Human Diseases > Cancer: overview

Abnormal choline metabolism is emerging as a metabolic hallmark that is associated with oncogenesis and tumour progression. Following transformation, oncogenic signalling via pathways such as the RAS and PI3K-AKT pathways, and transcription factors associated with oncogenesis such as hypoxia-inducible factor 1 (HIF1) mediate overexpression and activation of choline cycle enzymes, which causes increased levels of choline-containing precursors and breakdown products of membrane phospholipids. These products of choline phospholipid metabolism, such as phosphocholine (PCho), diacylglycerol (DAG) and phosphatidic acid, may function as second messengers that are essential for the mitogenic activity of growth factors, particularly in the activation of the ras-raf-1-MAPK cascade and protein kinase C pathway.

Interactions and regulation (reference wiring, genes placed by orthology):
* EGF group (EGF, PDGFA, PDGFB, PDGFD) activates EGFR/PDGFRA/PDGFRB.
* EGFR/PDGFRA/PDGFRB activates GRB2 and PIK3CA group (PIK3CA, PIK3CB, PIK3CD, PIK3R1, PIK3R2, PIK3R3).
* GRB2 activates SOS1/SOS2.
* SOS1/SOS2 activates HRAS/NRAS.
* HRAS/NRAS activates RAF1/117084479 [RAF1] and RALGDS/117087293 [RALGDS].
* HRAS/NRAS indirectly activates PLD2/PLD1 and PLCG1.
* RAF1/117084479 [RAF1] indirectly activates PLD2/PLD1 and CHKA/CHKB.
* RAF1/117084479 [RAF1] activates MAP2K1/MAP2K2 by phosphorylation.
* MAP2K1/MAP2K2 activates MAPK3/MAPK1 by phosphorylation.
* MAPK3/MAPK1 inhibits PCYT1B/PCYT1A by phosphorylation.
* MAPK3/MAPK1 induces expression of PLA2G4F group (PLA2G4F, PLA2G4B, PLA2G4E, PLA2G4D, PLA2G4A, PLA2G4C, 117071115 [PLA2G4]).
* RALGDS/117087293 [RALGDS] activates MAPK9/MAPK8/MAPK10.
* RALGDS/117087293 [RALGDS] indirectly activates PLD2/PLD1 and CHKA/CHKB.
* MAPK9/MAPK8/MAPK10 inhibits PCYT1B/PCYT1A by phosphorylation.
* MAPK9/MAPK8/MAPK10 induces expression of PLA2G4F group.
* PIK3CA group activates Phosphatidylinositol-3,4,5-trisphosphate.
* PIK3CA group indirectly activates CHKA/CHKB and PLD2/PLD1.
* Phosphatidylinositol-3,4,5-trisphosphate activates 117083793 [PDPK1].
* 117083793 [PDPK1] activates AKT1/AKT3/AKT2.
* AKT1/AKT3/AKT2 inhibits TSC1/TSC2 by phosphorylation.
* RHEB activates MTOR.
* MTOR activates RPS6KB1/RPS6KB2 by phosphorylation.
* MTOR inhibits EIF4EBP1/117077273 [EIF4EBP1] by phosphorylation.
* SP1 indirectly activates SLC5A7 group (SLC5A7, SLC44A1, SLC44A2, SLC44A4, SLC44A5, SLC44A3, SLC22A1, SLC22A2, SLC22A3, SLC22A5, 117065898 [SLC22A4_5_21]).
* HIF1A indirectly activates CHKA/CHKB.
* Phosphatidate activates RAF1/117084479 [RAF1], MTOR, PIP5K1A group (PIP5K1A, PIP5K1C, PIP5K1B, 117086699 [PIP5K]) and RAC1 group (RAC1, RAC2, RAC3, 117085754 [RAC1]).
* RAC1 group indirectly activates WASF1/WASF2/WASF3.
* PIP5K1A group indirectly activates WAS.
* JUN/FOS indirectly activates CHKA/CHKB.
* SP1 indirectly activates PLD2/PLD1.
* SP1 indirectly activates PCYT1B/PCYT1A.
* Diacylglycerol activates PRKCA/PRKCB/PRKCG.

Genes:
* PIP5K1A (117074670): phosphatidylinositol 4-phosphate 5-kinase type-1 alpha isoform X1 [K00889; EC 2.7.1.68]
* PIP5K1C (117076369): phosphatidylinositol 4-phosphate 5-kinase type-1 gamma isoform X1 [K00889; EC 2.7.1.68]
* 117086699: phosphatidylinositol 4-phosphate 5-kinase type-1 alpha-like [K00889; EC 2.7.1.68]
* PIP5K1B (117098499): phosphatidylinositol 4-phosphate 5-kinase type-1 beta isoform X1 [K00889; EC 2.7.1.68]
* DGKE (117067270): diacylglycerol kinase epsilon isoform X1 [K00901; EC 2.7.1.107]
* DGKB (117072687): diacylglycerol kinase beta [K00901; EC 2.7.1.107]
* DGKI (117072773): diacylglycerol kinase iota isoform X1 [K00901; EC 2.7.1.107]
* DGKK (117077376): LOW QUALITY PROTEIN: diacylglycerol kinase kappa [K00901; EC 2.7.1.107]
* DGKZ (117079891): diacylglycerol kinase zeta isoform X1 [K00901; EC 2.7.1.107]
* DGKG (117083855): diacylglycerol kinase gamma isoform X1 [K00901; EC 2.7.1.107]
* DGKQ (117085014): diacylglycerol kinase theta isoform X1 [K00901; EC 2.7.1.107]
* DGKA (117089958): diacylglycerol kinase alpha isoform X1 [K00901; EC 2.7.1.107]
* DGKH (117096729): diacylglycerol kinase eta isoform X1 [K00901; EC 2.7.1.107]
* PIK3CA (117083761): phosphatidylinositol 4,5-bisphosphate 3-kinase catalytic subunit alpha isoform isoform X1 [K00922; EC 2.7.1.153]
* PIK3CB (117084122): phosphatidylinositol 4,5-bisphosphate 3-kinase catalytic subunit beta isoform [K00922; EC 2.7.1.153]
* PIK3CD (117093348): phosphatidylinositol 4,5-bisphosphate 3-kinase catalytic subunit delta isoform isoform X1 [K00922; EC 2.7.1.153]
* PCYT1B (117074313): choline-phosphate cytidylyltransferase B isoform X1 [K00968; EC 2.7.7.15]
* PCYT1A (117084473): choline-phosphate cytidylyltransferase A [K00968; EC 2.7.7.15]
* CHPT1 (117089539): cholinephosphotransferase 1 isoform X1 [K00994; EC 2.7.8.2]
* PLPP1 (117065131): phospholipid phosphatase 1 isoform X1 [K01080; EC 3.1.3.4, 3.1.3.113, 3.1.3.114, 3.1.3.115]
* PLPP2 (117076323): phospholipid phosphatase 2 isoform X1 [K01080; EC 3.1.3.4, 3.1.3.113, 3.1.3.114, 3.1.3.115]
* PLPP3 (117091971): phospholipid phosphatase 3 [K01080; EC 3.1.3.4, 3.1.3.113, 3.1.3.114, 3.1.3.115]
* PLD2 (117067870): phospholipase D2 [K01115; EC 3.1.4.4]
* PLD1 (117083734): phospholipase D1 isoform X1 [K01115; EC 3.1.4.4]
* PLCG1 (117068778): 1-phosphatidylinositol 4,5-bisphosphate phosphodiesterase gamma-1 isoform X1 [K01116; EC 3.1.4.11]
* PIK3R1 (117065206): phosphatidylinositol 3-kinase regulatory subunit alpha isoform X1 [K02649]
* PIK3R2 (117075022): phosphatidylinositol 3-kinase regulatory subunit beta [K02649]
* PIK3R3 (117092662): phosphatidylinositol 3-kinase regulatory subunit gamma isoform X1 [K02649]
* PRKCA (117067396): protein kinase C alpha type isoform X1 [K02677; EC 2.7.11.13]
* HRAS (117081688): GTPase HRas isoform X1 [K02833]
* SOS1 (117062427): son of sevenless homolog 1 isoform X1 [K03099]
* SOS2 (117069667): LOW QUALITY PROTEIN: son of sevenless homolog 2 [K03099]
* EGF (117085785): pro-epidermal growth factor isoform X1 [K04357]
* PDGFA (117072614): platelet-derived growth factor subunit A isoform X1 [K04359]
* EGFR (117073506): epidermal growth factor receptor isoform X1 [K04361; EC 2.7.10.1]
* PDGFRA (117085606): platelet-derived growth factor receptor alpha [K04363; EC 2.7.10.1]
* GRB2 (117066678): growth factor receptor-bound protein 2 [K04364]
* RAF1 (117083269): RAF proto-oncogene serine/threonine-protein kinase isoform X1 [K04366; EC 2.7.11.1]
* 117084479: LOW QUALITY PROTEIN: RAF proto-oncogene serine/threonine-protein kinase-like [K04366; EC 2.7.11.1]
* MAP2K1 (117070473): dual specificity mitogen-activated protein kinase kinase 1 [K04368; EC 2.7.12.2]
* MAP2K2 (117076490): dual specificity mitogen-activated protein kinase kinase 2 [K04369; EC 2.7.12.2]
* MAPK3 (117087606): mitogen-activated protein kinase 3 isoform X1 [K04371; EC 2.7.11.24]
* MAPK1 (117096627): mitogen-activated protein kinase 1 [K04371; EC 2.7.11.24]
* FOS (117069314): proto-oncogene c-Fos [K04379]
* RAC1 (117073672): ras-related C3 botulinum toxin substrate 1 isoform X1 [K04392]
* 117085754: ras-related C3 botulinum toxin substrate 1-like [K04392]
* MAPK9 (117065429): mitogen-activated protein kinase 9 isoform X1 [K04440; EC 2.7.11.24]
* MAPK8 (117082864): mitogen-activated protein kinase 8 isoform X1 [K04440; EC 2.7.11.24]
* MAPK10 (117085362): mitogen-activated protein kinase 10 isoform X1 [K04440; EC 2.7.11.24]
* JUN (117091985): transcription factor AP-1 [K04448]
* AKT1 (117071286): RAC-alpha serine/threonine-protein kinase [K04456; EC 2.7.11.1]
* AKT3 (117076331): RAC-gamma serine/threonine-protein kinase isoform X1 [K04456; EC 2.7.11.1]
* AKT2 (117091956): RAC-beta serine/threonine-protein kinase isoform X1 [K04456; EC 2.7.11.1]
* SP1 (117090035): transcription factor Sp1 [K04684]
* RPS6KB1 (117067326): ribosomal protein S6 kinase beta-1 isoform X1 [K04688; EC 2.7.11.1]
* RPS6KB2 (117080241): ribosomal protein S6 kinase beta-2 isoform X1 [K04688; EC 2.7.11.1]
* PDGFRB (117065596): platelet-derived growth factor receptor beta [K05089; EC 2.7.10.1]
* PDGFD (117080013): platelet-derived growth factor D isoform X1 [K05450]
* WAS (117078274): LOW QUALITY PROTEIN: wiskott-Aldrich syndrome protein [K05747]
* WASF2 (117093033): wiskott-Aldrich syndrome protein family member 2 [K05748]
* WASF1 (117097201): wiskott-Aldrich syndrome protein family member 1 isoform X1 [K05753]
* WASF3 (117098476): wiskott-Aldrich syndrome protein family member 3 isoform X1 [K06083]
* 117078028: acyl-protein thioesterase 1-like [K06128; EC 3.1.1.5]
* LYPLA1 (117078778): acyl-protein thioesterase 1 isoform X1 [K06128; EC 3.1.1.5]
* 117082086: acyl-protein thioesterase 1-like [K06128; EC 3.1.1.5]
* 117086412: acyl-protein thioesterase 1-like [K06128; EC 3.1.1.5]
* 117083793: LOW QUALITY PROTEIN: 3-phosphoinositide-dependent protein kinase 1-like [K06276; EC 2.7.11.1]
* SLC44A1 (117098883): choline transporter-like protein 1 isoform X1 [K06515]
* MTOR (117093322): serine/threonine-protein kinase mTOR isoform X1 [K07203; EC 2.7.11.1]
* 117077273: eukaryotic translation initiation factor 4E binding protein 1 [K07205]
* EIF4EBP1 (117094781): eukaryotic translation initiation factor 4E-binding protein 1 [K07205]
* TSC1 (117073735): hamartin isoform X1 [K07206]
* TSC2 (117097810): tuberin isoform X1 [K07207]
* RHEB (117073572): GTP-binding protein Rheb [K07208]
* NRAS (117074634): GTPase NRas [K07828]
* RAC2 (117070036): ras-related C3 botulinum toxin substrate 2 [K07860]
* RAC3 (117066362): ras-related C3 botulinum toxin substrate 3 isoform X1 [K07861]
* SLC22A1 (117096921): solute carrier family 22 member 1 isoform X1 [K08198]
* SLC22A2 (117096919): solute carrier family 22 member 2 isoform X1 [K08199]
* SLC22A3 (117096918): solute carrier family 22 member 3 [K08200]
* SLC22A5 (117065891): solute carrier family 22 member 5 isoform X1 [K08202]
* 117065898: solute carrier family 22 member 4 [K08202]
* HIF1A (117069504): hypoxia-inducible factor 1-alpha isoform X1 [K08268]
* RALGDS (117073836): LOW QUALITY PROTEIN: ral guanine nucleotide dissociation stimulator [K08732]
* 117087293: ral-GDS-related protein-like isoform X1 [K08732]
* CHKA (117080941): choline kinase alpha isoform X1 [K14156; EC 2.7.1.32, 2.7.1.82]
* CHKB (117096248): choline/ethanolamine kinase isoform X1 [K14156; EC 2.7.1.32, 2.7.1.82]
* SLC5A7 (117062252): high affinity choline transporter 1 [K14387]
* SLC44A3 (117076553): choline transporter-like protein 3 isoform X1 [K15282]
* SLC44A2 (117075435): choline transporter-like protein 2 isoform X1 [K15377]
* SLC44A4 (117086967): choline transporter-like protein 4 isoform X1 [K15377]
* SLC44A5 (117092109): choline transporter-like protein 5 isoform X1 [K15377]
* PLA2G4F (117070813): cytosolic phospholipase A2 zeta [K16342; EC 3.1.1.4]
* PLA2G4B (117070841): cytosolic phospholipase A2 beta isoform X1 [K16342; EC 3.1.1.4]
* PLA2G4E (117070845): cytosolic phospholipase A2 epsilon [K16342; EC 3.1.1.4]
* 117071115: cytosolic phospholipase A2 zeta-like [K16342; EC 3.1.1.4]
* PLA2G4D (117071121): cytosolic phospholipase A2 delta [K16342; EC 3.1.1.4]
* PLA2G4A (117074917): cytosolic phospholipase A2 isoform X1 [K16342; EC 3.1.1.4]
* PLA2G4C (117091486): cytosolic phospholipase A2 gamma isoform X1 [K16342; EC 3.1.1.4]
* PDGFB (117096471): platelet-derived growth factor subunit B [K17386]
* GPCPD1 (117068491): glycerophosphocholine phosphodiesterase GPCPD1 isoform X1 [K18695; EC 3.1.4.2]
* PRKCB (117087485): protein kinase C beta type isoform X1 [K19662; EC 2.7.11.13]
* PRKCG (117091710): protein kinase C gamma type isoform X1 [K19663; EC 2.7.11.13]
